Pathway: DNA replication - Pseudomyxococcus flavus
KEGG pathway pfly03030
Organism: Pseudomyxococcus flavus (Prokaryotes > Bacteria > Myxococcota > Pseudomyxococcus)
Derived from the reference map by orthology, which does not show that the pathway is active here.
Only part of this genome's gene assignments is listed here.
Class: Genetic Information Processing > Replication and repair

Genes
* ligA (VZL07_04575): DNA ligase (NAD+) [K01972; EC 6.5.1.2]
* dnaB (VZL07_02045): replicative DNA helicase [K02314; EC 5.6.2.3]
* dnaG (VZL07_02605): DNA primase [K02316; EC 2.7.7.101]
* VZL07_22170: DNA polymerase, archaea type [K02319; EC 2.7.7.7]
* polA (VZL07_30545): DNA polymerase I [K02335; EC 2.7.7.7]
* dnaE (VZL07_05605): DNA polymerase III subunit alpha [K02337; EC 2.7.7.7]
* dnaN (VZL07_15525): DNA polymerase III subunit beta [K02338; EC 2.7.7.7]
* holB (VZL07_28860): DNA polymerase III subunit delta' [K02341; EC 2.7.7.7]
* dnaX (VZL07_24140): DNA polymerase III subunit gamma/tau [K02343; EC 2.7.7.7]
